Pyrimidine salvage in Natronosporangium hydrolyticum DSM 106523

Genome GCF_016925615.1 (Actinomycetota); 9 of 11 orthologous groups present.

- Cdd, Cytidine deaminase (COG0295; EC 3.5.4.5): JQS43_RS03715 (WP_239677651.1, 132 aa), JQS43_RS06080 (WP_239678086.1, 161 aa)
  (1) cytidine + H2O + H(+) = uridine + NH4(+). (2) 2'-deoxycytidine + H2O + H(+) = 2'-deoxyuridine + NH4(+)
- SsnA, Cytosine deaminase (COG0402; EC 3.5.4.1): JQS43_RS13265 (WP_239674701.1, 469 aa), JQS43_RS18935 (WP_239675724.1, 446 aa), JQS43_RS19880 (WP_239675890.1, 434 aa)
  cytosine + H2O + H(+) = uracil + NH4(+)
- Upp, Uracil phosphoribosyltransferase (COG0035; EC 2.4.2.9): JQS43_RS03795 (WP_239677667.1, 210 aa)
  UMP + diphosphate = 5-phospho-alpha-D-ribose 1-diphosphate + uracil
- PyrR, Uracil phosphoribosyltransferase (COG2065; EC 2.4.2.9): JQS43_RS12295 (WP_275581072.1, 200 aa)
  UMP + diphosphate = 5-phospho-alpha-D-ribose 1-diphosphate + uracil
- DeoA, Thymidine phosphorylase (COG0213; EC 2.4.2.4): JQS43_RS03720 (WP_239677652.1, 428 aa)
  thymidine + phosphate = 2-deoxy-alpha-D-ribose 1-phosphate + thymine
- NrdB, Ribonucleotide reductase beta subunit (COG0208; EC 1.17.4.1): JQS43_RS21185 (WP_239679523.1, 325 aa)
  a 2'-deoxyribonucleoside 5'-diphosphate + [thioredoxin]-disulfide + H2O = a ribonucleoside 5'-diphosphate + [thioredoxin]-dithiol
- NrdA, Ribonucleotide reductase alpha subunit (COG0209; EC 1.17.4.1): JQS43_RS17645 (WP_239679475.1, 1263 aa), JQS43_RS21190 (WP_239676129.1, 775 aa)
  a 2'-deoxyribonucleoside 5'-diphosphate + [thioredoxin]-disulfide + H2O = a ribonucleoside 5'-diphosphate + [thioredoxin]-dithiol
- Tdk, Thymidine kinase (COG1435; EC 2.7.1.21): JQS43_RS08060 (WP_239678436.1, 210 aa)
  thymidine + ATP = dTMP + ADP + H(+)
- URH1, Pyrimidine-specific ribonucleoside hydrolase (COG1957; EC 3.2.2.8): JQS43_RS14505 (WP_239674918.1, 309 aa)
  a pyrimidine ribonucleoside + H2O = a pyrimidine nucleobase + D-ribose
Not found in this genome: Udk (COG0572), Udp (COG2820)
